# Arachidonic acid metabolism - Camelus ferus (Wild Bactrian camel)
KEGG pathway cfr00590
Organism: Camelus ferus (Wild Bactrian camel) (Eukaryotes > Animals > Mammals > Artiodactyla)
Genes are placed on KEGG's reference pathway by orthology. The organism may not use every step.
Class: Metabolism > Lipid metabolism

Reactions:
- Phosphatidylcholine <=> Arachidonate. Phosphatidylcholine + H2O <=> 1-Acyl-sn-glycero-3-phosphocholine + Arachidonate (R01317, EC 3.1.1.4). Catalysed by secretory phospholipase A2: PLA2G12B (102506872), PLA2G2E (102508872), PLA2G2A (102509111), 102513958, PLA2G1B (102517343), PLA2G5 (102520380), PLA2G2D (102520622), PLA2G2F (102520853), PLA2G2C (102521097), PLA2G3 (102521660), PLA2G12A (102523015); phospholipase B1, membrane-associated: PLB1 (102503939); cytosolic phospholipase A2: PLA2G4D (102507142), PLA2G4A (102509341), 102516599, PLA2G4E (102517096), PLA2G4F (102517351); calcium-independent phospholipase A2: PLA2G6 (102514758); HRAS-like suppressor 3: PLAAT3 (102524487).
- Arachidonate => Prostaglandin G2. Arachidonate + 2 Oxygen <=> Prostaglandin G2 (R01590, EC 1.14.99.1). Catalysed by prostaglandin-endoperoxide synthase 1: PTGS1 (102507716); prostaglandin-endoperoxide synthase 2: PTGS2 (102509586).
- Prostaglandin G2 => Prostaglandin H2. Prostaglandin H2 + Acceptor + H2O <=> Prostaglandin G2 + Reduced acceptor (R00073, EC 1.14.99.1). Catalysed by prostaglandin-endoperoxide synthase 1: PTGS1; prostaglandin-endoperoxide synthase 2: PTGS2.
- Prostaglandin F2alpha => 15-Keto-prostaglandin F2alpha. Prostaglandin F2alpha + NAD+ <=> 15-Keto-prostaglandin F2alpha + NADH + H+ (R02683, EC 1.1.1.141). Catalysed by 15-hydroxyprostaglandin dehydrogenase (NAD): HPGD (102514446).
- Prostaglandin H2 <=> Prostaglandin E2 (R02265, EC 5.3.99.3). Catalysed by microsomal prostaglandin-E synthase 2: PTGES2 (102508917); microsomal prostaglandin-E synthase 1: PTGES (102517530); cytosolic prostaglandin-E synthase: PTGES3 (102515833).
- Prostaglandin E2 => (5Z,13E)-11alpha-Hydroxy-9,15-dioxoprost-5,13-dienoate. Prostaglandin E2 + NAD+ <=> (5Z,13E)-11alpha-Hydroxy-9,15-dioxoprost-5,13-dienoate + NADH + H+ (R02580, EC 1.1.1.141). Catalysed by 15-hydroxyprostaglandin dehydrogenase (NAD): HPGD.
- (5Z,13E)-11alpha-Hydroxy-9,15-dioxoprost-5,13-dienoate => (5Z)-11alpha-Hydroxy-9,15-dioxoprostanoate. (5Z)-11alpha-Hydroxy-9,15-dioxoprostanoate + NAD+ <=> (5Z,13E)-11alpha-Hydroxy-9,15-dioxoprost-5,13-dienoate + NADH + H+ (R04556, EC 1.3.1.48). Catalysed by prostaglandin reductase 3: PTGR3 (102510631); prostaglandin reductase 1: PTGR1 (102522787); prostaglandin reductase 2: PTGR2 (102504333).
- (5Z,13E)-11alpha-Hydroxy-9,15-dioxoprost-5,13-dienoate => (5Z)-11alpha-Hydroxy-9,15-dioxoprostanoate. (5Z)-11alpha-Hydroxy-9,15-dioxoprostanoate + NADP+ <=> (5Z,13E)-11alpha-Hydroxy-9,15-dioxoprost-5,13-dienoate + NADPH + H+ (R04557, EC 1.3.1.48). Catalysed by prostaglandin reductase 3: PTGR3; prostaglandin reductase 1: PTGR1; prostaglandin reductase 2: PTGR2.
- Prostaglandin E2 => Prostaglandin F2alpha. Prostaglandin F2alpha + NADP+ <=> Prostaglandin E2 + NADPH + H+ (R02581, EC 1.1.1.184, 1.1.1.189). Catalysed by carbonyl reductase 1: 102513911; carbonyl reductase 2: 116656688; carbonyl reductase 3: CBR3 (102521504).
- Prostaglandin H2 <=> Prostaglandin D2 (R02266, EC 5.3.99.2). Catalysed by prostaglandin-H2 D-isomerase: PTGDS (102512148); prostaglandin-H2 D-isomerase / glutathione transferase: HPGDS (102513633).
- Prostaglandin D2 => 11-epi-Prostaglandin F2alpha. 11-epi-Prostaglandin F2alpha + NADP+ <=> Prostaglandin D2 + H+ + NADPH (R02799, EC 1.1.1.188). Catalysed by aldo-keto reductase family 1 member C3: 102511678, 116656624, 116661570.
- Prostaglandin H2 <=> Prostaglandin I2 (R02267, EC 5.3.99.4). Catalysed by prostacyclin synthase: PTGIS (102521764).
- Prostaglandin H2 <=> Thromboxane A2 (R02268, EC 5.3.99.5). Catalysed by thromboxane-A synthase: TBXAS1 (102522566).
- Prostaglandin H2 => Prostaglandin F2alpha. Thioredoxin + Prostaglandin H2 <=> Thioredoxin disulfide + Prostaglandin F2alpha (R09506, EC 1.11.1.20). Catalysed by prostamide/prostaglandin F2alpha synthase: PRXL2B (102509927).
- Arachidonate => 15(S)-HPETE. Arachidonate + Oxygen <=> 15(S)-HPETE (R01593, EC 1.13.11.33). Catalysed by arachidonate 15-lipoxygenase: 102522465, 116669221; arachidonate 15-lipoxygenase (second type) / 8-lipoxygenase (S-type): 102517336.
- 15(S)-HPETE => (15S)-15-Hydroxy-5,8,11-cis-13-trans-eicosatetraenoate. 2 Glutathione + 15(S)-HPETE <=> Glutathione disulfide + (15S)-15-Hydroxy-5,8,11-cis-13-trans-eicosatetraenoate + H2O (R07035, EC 1.11.1.12). Catalysed by phospholipid-hydroperoxide glutathione peroxidase: GPX4 (102515650).
- 15(S)-HPETE <=> 15H-11,12-EETA (R07042, EC 1.14.14.1). Catalysed by cytochrome P450 family 2 subfamily C: 102505530, 102520553, 102520945, 102521185, 102521601; cytochrome P450 family 2 subfamily J: 102509190, 102509309, 102511878, 102518893.
- 15H-11,12-EETA => 11,12,15-THETA. 15H-11,12-EETA + H2O <=> 11,12,15-THETA (R07044, EC 1.14.14.1). Catalysed by cytochrome P450 family 2 subfamily J: 102509190, 102509309, 102511878, 102518893.
- 15(S)-HPETE <=> 11H-14,15-EETA (R07043, EC 1.14.14.1). Catalysed by cytochrome P450 family 2 subfamily C: 102505530, 102520553, 102520945, 102521185, 102521601; cytochrome P450 family 2 subfamily J: 102509190, 102509309, 102511878, 102518893.
- 11H-14,15-EETA => 11,14,15-THETA. 11H-14,15-EETA + H2O <=> 11,14,15-THETA (R07045, EC 1.14.14.1). Catalysed by cytochrome P450 family 2 subfamily J: 102509190, 102509309, 102511878, 102518893.
- Arachidonate => 5(S)-HPETE. Arachidonate + Oxygen <=> 5(S)-HPETE (R01595, EC 1.13.11.34). Catalysed by arachidonate 5-lipoxygenase: ALOX5 (102507744).
- 5(S)-HPETE => Leukotriene A4. 5(S)-HPETE <=> Leukotriene A4 + H2O (R03058, EC 1.13.11.34). Catalysed by arachidonate 5-lipoxygenase: ALOX5.
- Leukotriene A4 => Leukotriene B4. Leukotriene A4 + H2O <=> Leukotriene B4 (R03057, EC 3.3.2.6). Catalysed by leukotriene-A4 hydrolase: LTA4H (102508631).
- Leukotriene B4 => 12-Keto-leukotriene B4. Leukotriene B4 + NAD+ <=> 12-Keto-leukotriene B4 + H+ + NADH (R03863, EC 1.3.1.48). Catalysed by prostaglandin reductase 3: PTGR3; prostaglandin reductase 1: PTGR1; prostaglandin reductase 2: PTGR2.
- Leukotriene B4 => 12-Keto-leukotriene B4. Leukotriene B4 + NADP+ <=> 12-Keto-leukotriene B4 + H+ + NADPH (R03864, EC 1.3.1.48). Catalysed by prostaglandin reductase 3: PTGR3; prostaglandin reductase 1: PTGR1; prostaglandin reductase 2: PTGR2.
- Leukotriene A4 => Leukotriene C4. Leukotriene A4 + Glutathione <=> Leukotriene C4 (R03059, EC 4.4.1.20). Catalysed by leukotriene-C4 synthase: LTC4S (116658955).
- Leukotriene C4 => Leukotriene D4. Leukotriene C4 + H2O <=> Leukotriene D4 + L-Glutamate (R09875, EC 3.4.19.14). Catalysed by gamma-glutamyltranspeptidase / glutathione hydrolase / leukotriene-C4 hydrolase: GGT5 (102519279), GGT1 (102519525).
- 5(S)-HPETE => 5(S)-HETE. 2 Glutathione + 5(S)-HPETE <=> Glutathione disulfide + 5(S)-HETE + H2O (R07034, EC 1.11.1.12). Catalysed by phospholipid-hydroperoxide glutathione peroxidase: GPX4.
- Arachidonate => 12(S)-HPETE. Arachidonate + Oxygen <=> 12(S)-HPETE (R01596, EC 1.13.11.31). Catalysed by arachidonate 12-lipoxygenase: ALOX12 (102504047).
- 12(S)-HPETE <=> Hepoxilin A3 (R07039, EC 5.4.4.7). Catalysed by hydroperoxy icosatetraenoate dehydratase/isomerase: ALOXE3 (102517831).
- 12(S)-HPETE <=> Hepoxilin B3 (R07040, EC 5.4.4.7). Catalysed by hydroperoxy icosatetraenoate dehydratase/isomerase: ALOXE3.
- 12(S)-HPETE => 12(S)-HETE. 2 Glutathione + 12(S)-HPETE <=> Glutathione disulfide + 12(S)-HETE + H2O (R13043, EC 1.11.1.12). Catalysed by phospholipid-hydroperoxide glutathione peroxidase: GPX4.
- 12(S)-HPETE => 12-OxoETE. 12(S)-HPETE <=> 12-OxoETE + H2O (R13045, EC 4.2.1.152). Catalysed by hydroperoxy icosatetraenoate dehydratase/isomerase: ALOXE3.
- Arachidonate => 12(R)-HPETE. Arachidonate + Oxygen <=> 12(R)-HPETE (R07038, EC 1.13.11.-). Catalysed by arachidonate 12-lipoxygenase (R-type): ALOX12B (102517584).
- 12(R)-HPETE => 12-OxoETE. 12(R)-HPETE <=> 12-OxoETE + H2O (R13044, EC 4.2.1.152). Catalysed by hydroperoxy icosatetraenoate dehydratase/isomerase: ALOXE3.
- Arachidonate => 20-HETE. Arachidonate + [Reduced NADPH---hemoprotein reductase] + Oxygen <=> 20-HETE + [Oxidized NADPH---hemoprotein reductase] + H2O (R07041, EC 1.14.14.80). Catalysed by long-chain fatty acid omega-monooxygenase: 102512854; long-chain fatty acid omega-monooxygenase: 102523990.
- Arachidonate => 19(S)-HETE. Arachidonate + [Reduced NADPH---hemoprotein reductase] + Oxygen <=> 19(S)-HETE + [Oxidized NADPH---hemoprotein reductase] + H2O (R07046, EC 1.14.14.1, 1.14.14.80, 1.14.14.-). Catalysed by cytochrome P450 family 2 subfamily E1: 102510124; cytochrome P450 family 2 subfamily J: 102509190, 102509309, 102511878, 102518893; long-chain fatty acid omega-monooxygenase: 102512854; long-chain fatty acid omega-monooxygenase: 102523990.
- Arachidonate => 14,15-EET. Arachidonate + Oxygen + NADPH + H+ <=> 14,15-EET + NADP+ + H2O (R07048, EC 1.14.14.1). Catalysed by cytochrome P450 family 2 subfamily B: 102506939, 102510644; cytochrome P450 family 2 subfamily C: 102505530, 102520553, 102520945, 102521185, 102521601; cytochrome P450 family 2 subfamily J: 102509190, 102509309, 102511878, 102518893.
- 14,15-EET => 14,15-DHET. 14,15-EET + H2O <=> 14,15-DHET (R07108, EC 3.3.2.10). Catalysed by soluble epoxide hydrolase / lipid-phosphate phosphatase: EPHX2 (102517269).
- Arachidonate => 11,12-EET. Arachidonate + Oxygen + NADPH + H+ <=> 11,12-EET + NADP+ + H2O (R07050, EC 1.14.14.1). Catalysed by cytochrome P450 family 2 subfamily B: 102506939, 102510644; cytochrome P450 family 2 subfamily C: 102505530, 102520553, 102520945, 102521185, 102521601; cytochrome P450 family 2 subfamily J: 102509190, 102509309, 102511878, 102518893; long-chain fatty acid omega-monooxygenase: 102523990.
- 11,12-EET => 11,12-DHET. 11,12-EET + H2O <=> 11,12-DHET (R07109, EC 3.3.2.10). Catalysed by soluble epoxide hydrolase / lipid-phosphate phosphatase: EPHX2.
- Arachidonate => 8,9-EET. Arachidonate + Oxygen + NADPH + H+ <=> 8,9-EET + NADP+ + H2O (R07051, EC 1.14.14.1). Catalysed by cytochrome P450 family 2 subfamily B: 102506939, 102510644; cytochrome P450 family 2 subfamily C: 102505530, 102520553, 102520945, 102521185, 102521601; cytochrome P450 family 2 subfamily J: 102509190, 102509309, 102511878, 102518893.
- 8,9-EET => 8,9-DHET. 8,9-EET + H2O <=> 8,9-DHET (R07110, EC 3.3.2.10). Catalysed by soluble epoxide hydrolase / lipid-phosphate phosphatase: EPHX2.
- Arachidonate => 5,6-EET. Arachidonate + Oxygen + NADPH + H+ <=> 5,6-EET + NADP+ + H2O (R07052, EC 1.14.14.1). Catalysed by cytochrome P450 family 2 subfamily B: 102506939, 102510644; cytochrome P450 family 2 subfamily C: 102505530, 102520553, 102520945, 102521185, 102521601; cytochrome P450 family 2 subfamily J: 102509190, 102509309, 102511878, 102518893.
- 5,6-EET => 5,6-DHET. 5,6-EET + H2O <=> 5,6-DHET (R07111, EC 3.3.2.10). Catalysed by soluble epoxide hydrolase / lipid-phosphate phosphatase: EPHX2.
- Arachidonate => 8(S)-HPETE. Arachidonate + Oxygen <=> 8(S)-HPETE (R07053, EC 1.13.11.-). Catalysed by arachidonate 15-lipoxygenase (second type) / 8-lipoxygenase (S-type): 102517336.
- Arachidonate => 16(R)-HETE. Arachidonate + Oxygen + NADPH + H+ <=> 16(R)-HETE + NADP+ + H2O (R07054, EC 1.14.14.1). Catalysed by cytochrome P450 family 2 subfamily C: 102505530, 102520553, 102520945, 102521185, 102521601.

Compounds on the reference map, across all species:
Phosphatidylcholine; Arachidonate; Prostaglandin H2; Prostaglandin E2; Prostaglandin F2alpha; Prostaglandin D2; Leukotriene A4; Prostaglandin I2; Leukotriene B4; Leukotriene C4; Thromboxane A2; 20-Hydroxyleukotriene E4; 15-OxoETE; (5Z)-11alpha-Hydroxy-9,15-dioxoprostanoate; (5Z,13E)-11alpha-Hydroxy-9,15-dioxoprost-5,13-dienoate; (15S)-15-Hydroxy-5,8,11-cis-13-trans-eicosatetraenoate; (5Z,13E)-9alpha-Hydroxy-11,15-dioxoprosta-5,13-dienoate; 5(S)-HETE; 8(R)-HPETE; (5Z,13E)-6,9alpha-Epoxy-11alpha-hydroxy-15-oxoprosta-5,13-dienoate; 20-OH-Leukotriene B4; 5(S)-HPETE; 12-Keto-leukotriene B4; 20-COOH-Leukotriene B4; Leukotriene D4; Leukotriene E4; Prostaglandin A2; Prostaglandin B2; Prostaglandin C2; Prostaglandin G2; Prostaglandin J2; Delta-12-Prostaglandin J2; 11-epi-Prostaglandin F2alpha; 15-Keto-prostaglandin F2alpha; 6-Keto-prostaglandin F1alpha; 6-Keto-prostaglandin E1; Thromboxane B2; 11-Dehydro-thromboxane B2; 12(S)-HPETE; 15(S)-HPETE; Lipoxin A4; Lipoxin B4; Leukotriene F4; 9,11,15-Trihydroxy-prosta-5,13-dien-1-oic acid; 15-Deoxy-Delta12,14-PGJ2; 5-OxoETE; 20-HETE; 19(S)-HETE; 5,6-EET; 8,9-EET; 11,12-EET; 14,15-EET; 5,6-DHET; 8,9-DHET; 11,12-DHET; 14,15-DHET; 8(S)-HETE; 12(S)-HETE; 16(R)-HETE; 9(S)-HETE; 11(R)-HETE; 15H-11,12-EETA; 11,12,15-THETA; 2,3-Dinor-8-iso prostaglandin F2alpha; 2,3-Dinor-8-iso prostaglandin F1alpha; 12-OxoETE; Hepoxilin A3; Trioxilin A3; Hepoxilin B3; Trioxilin B3; 12(R)-HPETE; 11H-14,15-EETA; 11,14,15-THETA; 5,6-Epoxytetraene; 11(R)-HPETE; 9(S)-HPETE; 12(R)-HETE; 8(S)-HPETE; 8(R)-HETE

Related pathways:
- Linoleic acid metabolism
